Proteasomal Pup-dependent pathway in Pseudarthrobacter equi

Class: Protein degradation. Proteins placed by automatic annotation (unreviewed entries).

Other members. Genes: pup (SAMN04489743_2319, A0A1H1Z6E9), prcB (SAMN04489743_2320, A0A1H1Z6P7), pafA (SAMN04489743_2322, A0A1H1Z6T1), prcA (SAMN04489743_2321, A0A1H1Z7H4)
